One subsystem of Gut microbiome atlas model msp_0850, a genome-scale metabolic model of unclassified Clostridiales 5 (metagenomic species pangenome msp_0850): 5 reactions.
The model file names no subsystems; reactions are grouped by the subsystem or pathway that their identifiers have in BiGG, VMH, KEGG or MetaCyc, so a group may be only a fragment of its pathway.

reaction | equation | compartment | EC | gene rule | PMID
beta-D-Galactosyl-1,4-beta-D-glucosylceramide galactohydrolase | H2O + LacCer → beta D-Galactose + Glucocerebroside | cytosol | 3.2.1.23 | - | -
D-Glucosyl-N-acylsphingosine glucohydrolase | H2O + Glucocerebroside → D-Glucose + Ceramide | cytosol | 3.2.1.45 | - | -
Acylneuraminyl hydrolase | H2O + GM4 → Neu5Ac + Cerebroside | cytosol | 3.2.1.18 | - | -
beta-D-Galactosyl-1,4-beta-D-glucosylceramide galactohydrolase | H2O + LacCer → Galactose + Glucocerebroside | cytosol | 3.2.1.23 | - | -
Digalactosylceramide galactohydrolase | H2O + Digalactosylceramide → Galactose + Cerebroside | cytosol | 3.2.1.22 | - | -

Subsystem: Sphingolipid metabolism